A KEGG organism pathway
Organism: Setaria italica (foxtail millet) (Eukaryotes > Plants > Monocots > Grass family)
Genes are placed on KEGG's reference pathway by orthology. The organism may not use every step.

## Reaction sequence 1 (genes listed for only part of it)
1. Pyruvate => (R)-2-Methylmalate. Reaction R07399. No gene is listed for this step.
2. (R)-2-Methylmalate <=> 2-Methylmaleate. (R)-2-Methylmalate <=> 2-Methylmaleate + H2O (R03896, EC 4.2.1.35). Catalysed by 3-isopropylmalate/(R)-2-methylmalate dehydratase large subunit: 101766127; 3-isopropylmalate/(R)-2-methylmalate dehydratase small subunit: 101779382.
3. 2-Methylmaleate <=> D-erythro-3-Methylmalate. 2-Methylmaleate + H2O <=> D-erythro-3-Methylmalate (R03898, EC 4.2.1.35). Catalysed by 3-isopropylmalate/(R)-2-methylmalate dehydratase large subunit: 101766127; 3-isopropylmalate/(R)-2-methylmalate dehydratase small subunit: 101779382.
4. D-erythro-3-Methylmalate <=> 2-Oxobutanoate. 2-Oxobutanoate + CO2 + NADH + H+ <=> D-erythro-3-Methylmalate + NAD+ (R00994, EC 1.1.1.85). Catalysed by 3-isopropylmalate dehydrogenase: 101771044.

## Further reactions
* Pyruvate => (S)-2-Acetolactate. (S)-2-Acetolactate + CO2 <=> 2 Pyruvate (R00226, EC 2.2.1.6). Catalysed by acetolactate synthase I/II/III large subunit: 101778558; acetolactate synthase I/III small subunit: 101771128, 101762530.

This pathway is C5-Branched dibasic acid metabolism - Setaria italica (foxtail millet).
KEGG pathway sita00660
Class: Metabolism > Carbohydrate metabolism
